A KEGG organism pathway
Organism: Serratia sp. AS12 (Prokaryotes > Bacteria > Enterobacteria > Serratia)
Derived from the reference map by orthology, which does not show that the pathway is active here.

Reaction sequence 1
1. Putrescine => gamma-L-Glutamylputrescine. ATP + L-Glutamate + Putrescine <=> ADP + Orthophosphate + gamma-L-Glutamylputrescine (R07414, EC 6.3.1.11). Catalysed by gamma-glutamylputrescine synthase: SerAS12_0522, SerAS12_2005, SerAS12_3357.
2. gamma-L-Glutamylputrescine => gamma-Glutamyl-gamma-aminobutyraldehyde. gamma-L-Glutamylputrescine + H2O + Oxygen <=> gamma-Glutamyl-gamma-aminobutyraldehyde + Ammonia + Hydrogen peroxide (R07415, EC 1.4.3.-). Catalysed by gamma-glutamylputrescine oxidase: SerAS12_0549, SerAS12_2001, SerAS12_3359.
3. gamma-Glutamyl-gamma-aminobutyraldehyde => 4-(L-gamma-Glutamylamino)butanoate. gamma-Glutamyl-gamma-aminobutyraldehyde + NAD+ + H2O <=> 4-(L-gamma-Glutamylamino)butanoate + NADH + H+ (R07417, EC 1.2.1.99). Catalysed by 4-(gamma-glutamylamino)butanal dehydrogenase: SerAS12_2002. Alternatively: gamma-Glutamyl-gamma-aminobutyraldehyde + NADP+ + H2O <=> 4-(L-gamma-Glutamylamino)butanoate + NADPH + H+ (R07418, EC 1.2.1.99). Catalysed by 4-(gamma-glutamylamino)butanal dehydrogenase: SerAS12_2002.
4. 4-(L-gamma-Glutamylamino)butanoate => 4-Aminobutanoate. 4-(L-gamma-Glutamylamino)butanoate + H2O <=> 4-Aminobutanoate + L-Glutamate (R07419, EC 3.5.1.94). Catalysed by gamma-glutamyl-gamma-aminobutyrate hydrolase: SerAS12_2004.

Reaction sequence 2
1. L-Arginine => N2-Succinyl-L-arginine. Succinyl-CoA + L-Arginine <=> CoA + N2-Succinyl-L-arginine (R00832, EC 2.3.1.109). Catalysed by arginine N-succinyltransferase: SerAS12_2941.
2. N2-Succinyl-L-arginine => N2-Succinyl-L-ornithine. N2-Succinyl-L-arginine + 2 H2O <=> N2-Succinyl-L-ornithine + CO2 + 2 Ammonia (R04189, EC 3.5.3.23). Catalysed by succinylarginine dihydrolase: SerAS12_2939.
3. N2-Succinyl-L-ornithine => N-Succinyl-L-glutamate 5-semialdehyde. N2-Succinyl-L-ornithine + 2-Oxoglutarate <=> N-Succinyl-L-glutamate 5-semialdehyde + L-Glutamate (R04217, EC 2.6.1.81). Catalysed by succinylornithine aminotransferase: SerAS12_2942.
4. N-Succinyl-L-glutamate 5-semialdehyde => N-Succinyl-L-glutamate. N-Succinyl-L-glutamate 5-semialdehyde + NAD+ + H2O <=> N-Succinyl-L-glutamate + NADH + H+ (R05049, EC 1.2.1.71). Catalysed by succinylglutamic semialdehyde dehydrogenase: SerAS12_2940.
5. N-Succinyl-L-glutamate => L-Glutamate. N-Succinyl-L-glutamate + H2O <=> L-Glutamate + Succinate (R00411, EC 3.5.1.96). Catalysed by succinylglutamate desuccinylase: SerAS12_2938.

Reaction sequence 3
1. L-Arginine => Agmatine. L-Arginine <=> Agmatine + CO2 (R00566, EC 4.1.1.19). Catalysed by arginine decarboxylase: SerAS12_4181.
2. Agmatine => Putrescine. Agmatine + H2O <=> Putrescine + Urea (R01157, EC 3.5.3.11). Catalysed by agmatinase: SerAS12_4178.
3. New starting compound: S-Adenosyl-L-methionine => S-Adenosylmethioninamine. S-Adenosyl-L-methionine + H+ <=> S-Adenosylmethioninamine + CO2 (R00178, EC 4.1.1.50). Catalysed by S-adenosylmethionine decarboxylase: SerAS12_4210.
4. S-Adenosylmethioninamine + Putrescine => Spermidine. S-Adenosylmethioninamine + Putrescine <=> 5'-Methylthioadenosine + Spermidine (R01920, EC 2.5.1.16). Catalysed by spermidine synthase: SerAS12_4209.

Reaction sequence 4
1. L-Glutamate => L-Glutamyl 5-phosphate. ATP + L-Glutamate <=> ADP + L-Glutamyl 5-phosphate (R00239, EC 2.7.2.11). Catalysed by glutamate 5-kinase: SerAS12_0892.
2. L-Glutamyl 5-phosphate => L-Glutamate 5-semialdehyde. L-Glutamate 5-semialdehyde + Orthophosphate + NADP+ <=> L-Glutamyl 5-phosphate + NADPH + H+ (R03313, EC 1.2.1.41). Catalysed by glutamate-5-semialdehyde dehydrogenase: SerAS12_0893.
3. L-Glutamate 5-semialdehyde <=> (S)-1-Pyrroline-5-carboxylate. L-Glutamate 5-semialdehyde <=> (S)-1-Pyrroline-5-carboxylate + H2O (R03314). Non-enzymatic.
4. (S)-1-Pyrroline-5-carboxylate <=> L-Proline. L-Proline + NADP+ <=> (S)-1-Pyrroline-5-carboxylate + NADPH + H+ (R01251, EC 1.5.1.2). Catalysed by pyrroline-5-carboxylate reductase: SerAS12_4235.

Reaction sequence 5
1. L-Arginine => L-Ornithine. L-Arginine + H2O <=> L-Ornithine + Urea (R00551, EC 3.5.3.1). Catalysed by arginase: SerAS12_4777.
2. L-Ornithine => Putrescine. L-Ornithine <=> Putrescine + CO2 (R00670, EC 4.1.1.17). Catalysed by ornithine decarboxylase: SerAS12_4253.

Reaction sequence 6
1. L-Proline => (S)-1-Pyrroline-5-carboxylate. L-Proline + Quinone <=> (S)-1-Pyrroline-5-carboxylate + Hydroquinone (R01253, EC 1.5.5.2). Catalysed by RHH-type transcriptional regulator, proline utilization regulon repressor / proline dehydrogenase / delta 1-pyrroline-5-carboxylate dehydrogenase: SerAS12_3013.
2. (S)-1-Pyrroline-5-carboxylate <=> L-Glutamate 5-semialdehyde. L-Glutamate 5-semialdehyde <=> (S)-1-Pyrroline-5-carboxylate + H2O (R03314). Non-enzymatic.
3. L-Glutamate 5-semialdehyde => L-Glutamate. L-Glutamate 5-semialdehyde + NADP+ + H2O <=> L-Glutamate + NADPH + H+ (R13148, EC 1.2.1.88). Catalysed by RHH-type transcriptional regulator, proline utilization regulon repressor / proline dehydrogenase / delta 1-pyrroline-5-carboxylate dehydrogenase: SerAS12_3013.

Further reactions
  (S)-1-Pyrroline-5-carboxylate <=> L-Proline. L-Proline + NAD+ <=> (S)-1-Pyrroline-5-carboxylate + NADH + H+ (R01248, EC 1.5.1.2). Catalysed by pyrroline-5-carboxylate reductase: SerAS12_4235.
  4-Guanidinobutanoate <=> 4-Aminobutanoate. 4-Guanidinobutanoate + H2O <=> 4-Aminobutanoate + Urea (R01990, EC 3.5.3.7). Catalysed by guanidinobutyrase: SerAS12_1590.
  Putrescine => N-Acetylputrescine. Acetyl-CoA + Putrescine <=> CoA + N-Acetylputrescine (R01154, EC 2.3.1.57). Catalysed by diamine N-acetyltransferase: SerAS12_3736.
  Creatinine => N-Methylhydantoin. Creatinine + H2O <=> N-Methylhydantoin + Ammonia (R02922, EC 3.5.4.21). Catalysed by cytosine/creatinine deaminase: SerAS12_4687.
  L-Glutamate 5-semialdehyde => L-Glutamate. L-Glutamate 5-semialdehyde + NAD+ + H2O <=> L-Glutamate + NADH + H+ (R00245, EC 1.2.1.88). Catalysed by RHH-type transcriptional regulator, proline utilization regulon repressor / proline dehydrogenase / delta 1-pyrroline-5-carboxylate dehydrogenase: SerAS12_3013.
  (S)-1-Pyrroline-5-carboxylate => L-Glutamate. (S)-1-Pyrroline-5-carboxylate + NAD+ + 2 H2O <=> L-Glutamate + NADH + H+ (R00707, EC 1.2.1.88). Catalysed by RHH-type transcriptional regulator, proline utilization regulon repressor / proline dehydrogenase / delta 1-pyrroline-5-carboxylate dehydrogenase: SerAS12_3013.
  L-1-Pyrroline-3-hydroxy-5-carboxylate => Hydroxyproline. Hydroxyproline + NAD+ <=> L-1-Pyrroline-3-hydroxy-5-carboxylate + NADH + H+ (R03291, EC 1.5.1.2). Catalysed by pyrroline-5-carboxylate reductase: SerAS12_4235.
  L-1-Pyrroline-3-hydroxy-5-carboxylate => Hydroxyproline. Hydroxyproline + NADP+ <=> L-1-Pyrroline-3-hydroxy-5-carboxylate + NADPH + H+ (R03293, EC 1.5.1.2). Catalysed by pyrroline-5-carboxylate reductase: SerAS12_4235.
  L-4-Hydroxyglutamate semialdehyde => L-erythro-4-Hydroxyglutamate. L-erythro-4-Hydroxyglutamate + NADH + H+ <=> L-4-Hydroxyglutamate semialdehyde + NAD+ + H2O (R05051, EC 1.2.1.88). Catalysed by RHH-type transcriptional regulator, proline utilization regulon repressor / proline dehydrogenase / delta 1-pyrroline-5-carboxylate dehydrogenase: SerAS12_3013.
  L-erythro-4-Hydroxyglutamate => (4R)-4-Hydroxy-2-oxoglutarate. L-erythro-4-Hydroxyglutamate + 2-Oxoglutarate <=> (4R)-4-Hydroxy-2-oxoglutarate + L-Glutamate (R05052, EC 2.6.1.1). Catalysed by aspartate aminotransferase: SerAS12_1700.
  L-1-Pyrroline-3-hydroxy-5-carboxylate => L-erythro-4-Hydroxyglutamate. L-1-Pyrroline-3-hydroxy-5-carboxylate + NAD+ + 2 H2O <=> L-erythro-4-Hydroxyglutamate + NADH + H+ (R04444, EC 1.2.1.88). Catalysed by RHH-type transcriptional regulator, proline utilization regulon repressor / proline dehydrogenase / delta 1-pyrroline-5-carboxylate dehydrogenase: SerAS12_3013.
  L-1-Pyrroline-3-hydroxy-5-carboxylate => L-erythro-4-Hydroxyglutamate. L-1-Pyrroline-3-hydroxy-5-carboxylate + NADP+ + 2 H2O <=> L-erythro-4-Hydroxyglutamate + NADPH + H+ (R04445, EC 1.2.1.88). Catalysed by RHH-type transcriptional regulator, proline utilization regulon repressor / proline dehydrogenase / delta 1-pyrroline-5-carboxylate dehydrogenase: SerAS12_3013.
  Peptide => L-Proline. Peptide + H2O <=> L-Proline + Peptide (R00135, EC 3.4.11.5). Catalysed by proline iminopeptidase: SerAS12_1889.

Compounds on the reference map, across all species
Peptide; S-Adenosyl-L-methionine; Pyruvate; L-Glutamate; Glyoxylate; L-Arginine; L-Ornithine; Urea; Putrescine; L-Proline; Agmatine; Sarcosine; p-Coumaroyl-CoA; Creatine; Spermidine; 4-Aminobutanoate; Feruloyl-CoA; 5-Aminopentanoate; N-Carbamoylputrescine; L-Aspartate 4-semialdehyde; Nitric oxide; 4-Aminobutyraldehyde; Guanidinoacetate; Spermine; D-Proline; Creatinine; Homocarnosine; 1,3-Diaminopropane; 4-Guanidinobutanoate; N-Carbamoylsarcosine; 5-Amino-2-oxopentanoic acid; S-Adenosylmethioninamine; Hydroxyproline; L-Glutamate 5-semialdehyde; N-Acetyl-L-glutamate 5-semialdehyde; Nopaline; Phosphocreatine; N-Methylhydantoin; 4-Guanidinobutanal; N-Acetylputrescine; 4-Acetamidobutanoate; 4-Guanidinobutanamide; Phosphoguanidinoacetate; L-Glutamyl 5-phosphate; N2-Succinyl-L-arginine; Norspermidine; N2-Succinyl-L-ornithine; 1-Pyrroline-2-carboxylate; 5-Guanidino-2-oxopentanoate; (S)-1-Pyrroline-5-carboxylate; Octopine; L-1-Pyrroline-3-hydroxy-5-carboxylate; trans-3-Hydroxy-L-proline; N-Succinyl-L-glutamate; N-Succinyl-L-glutamate 5-semialdehyde; N(omega)-Hydroxyarginine; N4-Acetylaminobutanal; L-4-Hydroxyglutamate semialdehyde; L-Arginine phosphate; (4R)-4-Hydroxy-2-oxoglutarate; L-erythro-4-Hydroxyglutamate; Feruloylputrescine; gamma-L-Glutamylputrescine; gamma-Glutamyl-gamma-aminobutyraldehyde; 4-(L-gamma-Glutamylamino)butanoate; Carboxyspermidine; Carboxynorspermidine; p-Coumaroylputrescine; cis-3-Hydroxy-L-proline; N1-(3-Aminopropyl)agmatine; N1-[(S)-3-amino-3-carboxypropyl]agmatine

The pathway described above: Arginine and proline metabolism - Serratia sp. AS12
KEGG pathway srs00330
Class: Metabolism > Amino acid metabolism

Modules complete in this genome
  Polyamine biosynthesis, arginine => ornithine => putrescine (M00134)
  Polyamine biosynthesis, arginine => agmatine => putrescine => spermidine (M00133)
  GABA biosynthesis, prokaryotes, putrescine => GABA (M00136)
  Proline biosynthesis, glutamate => proline (M00015)
  Arginine succinyltransferase pathway, arginine => glutamate (M00879)
  Proline degradation, proline => glutamate (M00970)

Related pathways
  Citrate cycle (TCA cycle); Arginine biosynthesis; Alanine, aspartate and glutamate metabolism; Glycine, serine and threonine metabolism; Cysteine and methionine metabolism; Lysine degradation; beta-Alanine metabolism; D-Amino acid metabolism; Glutathione metabolism; Glyoxylate and dicarboxylate metabolism; Butanoate metabolism; Pantothenate and CoA biosynthesis
